Cell Envelope Biosynthesis in Haloplasma contractile SSD 17B
Subsystem of EMBL GEMs Haloplasma contractile SSD 17B, a genome-scale metabolic model of Haloplasma contractile SSD 17B. It holds 103 reactions and 32 genes.
The model file names no subsystems; reactions are grouped by the subsystem or pathway that their identifiers have in BiGG, VMH, KEGG or MetaCyc, so a group may be only a fragment of its pathway.

1. 3-oxoacyl-[acyl-carrier-protein] reductase (n-C4:0), EC 1.1.1.100
   Acetoacetyl-ACP + H+ + Nicotinamide adenine dinucleotide phosphate - reduced <-> (3R)-3-Hydroxyacyl-[acyl-carrier protein] + Nicotinamide adenine dinucleotide phosphate  (cytosol)
   Genes: WP_008826019.1 or WP_008826631.1

2. 3-hydroxyacyl-[acyl-carrier-protein] dehydratase (n-C4:0), EC 4.2.1.58
   (3R)-3-Hydroxyacyl-[acyl-carrier protein] -> But-2-enoyl-[acyl-carrier protein] + H2O  (cytosol)
   Genes: WP_008826629.1

3. Enoyl-[acyl-carrier-protein] reductase (NADH) (n-C4:0), EC 2.3.1.-
   But-2-enoyl-[acyl-carrier protein] + H+ + Nicotinamide adenine dinucleotide - reduced -> Butyryl-ACP (n-C4:0ACP) + Nicotinamide adenine dinucleotide  (cytosol)
   Genes: WP_008826633.1

4. 3-oxoacyl-[acyl-carrier-protein] synthase (n-C6:0), EC 2.3.1.86
   Butyryl-ACP (n-C4:0ACP) + H+ + Malonyl-[acyl-carrier protein] -> 3-Oxohexanoyl-[acyl-carrier protein] + Acyl carrier protein + CO2  (cytosol)
   Genes: WP_008826630.1 or WP_008826634.1

5. 3-oxoacyl-[acyl-carrier-protein] reductase (n-C6:0), EC 2.3.1.86
   3-Oxohexanoyl-[acyl-carrier protein] + H+ + Nicotinamide adenine dinucleotide phosphate - reduced <-> (R)-3-Hydroxyhexanoyl-[acyl-carrier protein] + Nicotinamide adenine dinucleotide phosphate  (cytosol)
   Genes: WP_008826019.1 or WP_008826631.1

6. 3-hydroxyacyl-[acyl-carrier-protein] dehydratase (n-C6:0), EC 4.2.1.59
   (R)-3-Hydroxyhexanoyl-[acyl-carrier protein] -> H2O + Trans-Hex-2-enoyl-[acyl-carrier protein]  (cytosol)
   Genes: WP_008826629.1

7. Enoyl-[acyl-carrier-protein] reductase (NADH) (n-C6:0), EC 2.3.1.-
   H+ + Nicotinamide adenine dinucleotide - reduced + Trans-Hex-2-enoyl-[acyl-carrier protein] -> Hexanoyl-ACP (n-C6:0ACP) + Nicotinamide adenine dinucleotide  (cytosol)
   Genes: WP_008826633.1

8. 3-oxoacyl-[acyl-carrier-protein] synthase (n-C8:0), EC 2.3.1.86
   H+ + Hexanoyl-ACP (n-C6:0ACP) + Malonyl-[acyl-carrier protein] -> 3-Oxooctanoyl-[acyl-carrier protein] + Acyl carrier protein + CO2  (cytosol)
   Genes: WP_008826630.1 or WP_008826634.1

9. 3-oxoacyl-[acyl-carrier-protein] reductase (n-C8:0), EC 2.3.1.86
   3-Oxooctanoyl-[acyl-carrier protein] + H+ + Nicotinamide adenine dinucleotide phosphate - reduced <-> (R)-3-Hydroxyoctanoyl-[acyl-carrier protein] + Nicotinamide adenine dinucleotide phosphate  (cytosol)
   Genes: WP_008826019.1 or WP_008826631.1

10. 3-hydroxyacyl-[acyl-carrier-protein] dehydratase (n-C8:0), EC 4.2.1.59
   (R)-3-Hydroxyoctanoyl-[acyl-carrier protein] -> H2O + Trans-Oct-2-enoyl-[acyl-carrier protein]  (cytosol)
   Genes: WP_008826629.1

11. Enoyl-[acyl-carrier-protein] reductase (NADH) (n-C8:0), EC 2.3.1.-
   H+ + Nicotinamide adenine dinucleotide - reduced + Trans-Oct-2-enoyl-[acyl-carrier protein] -> Nicotinamide adenine dinucleotide + Octanoyl-ACP (n-C8:0ACP)  (cytosol)
   Genes: WP_008826633.1

12. 3-oxoacyl-[acyl-carrier-protein] synthase (n-C10:0), EC 2.3.1.86
   H+ + Malonyl-[acyl-carrier protein] + Octanoyl-ACP (n-C8:0ACP) -> 3-Oxodecanoyl-[acyl-carrier protein] + Acyl carrier protein + CO2  (cytosol)
   Genes: WP_008826630.1 or WP_008826634.1

13. 3-oxoacyl-[acyl-carrier-protein] reductase (n-C10:0), EC 2.3.1.86
   3-Oxodecanoyl-[acyl-carrier protein] + H+ + Nicotinamide adenine dinucleotide phosphate - reduced <-> (R)-3-Hydroxydecanoyl-[acyl-carrier protein] + Nicotinamide adenine dinucleotide phosphate  (cytosol)
   Genes: WP_008826019.1 or WP_008826631.1

14. 3-hydroxyacyl-[acyl-carrier-protein] dehydratase (n-C10:0), EC 4.2.1.59
   (R)-3-Hydroxydecanoyl-[acyl-carrier protein] -> H2O + Trans-Dec-2-enoyl-[acyl-carrier protein]  (cytosol)
   Genes: WP_008826629.1

15. Enoyl-[acyl-carrier-protein] reductase (NADH) (n-C10:0), EC 2.3.1.-
   H+ + Nicotinamide adenine dinucleotide - reduced + Trans-Dec-2-enoyl-[acyl-carrier protein] -> Decanoyl-ACP (n-C10:0ACP) + Nicotinamide adenine dinucleotide  (cytosol)
   Genes: WP_008826633.1

16. 3-oxoacyl-[acyl-carrier-protein] synthase (n-C12:0), EC 2.3.1.86
   Decanoyl-ACP (n-C10:0ACP) + H+ + Malonyl-[acyl-carrier protein] -> 3-Oxododecanoyl-[acyl-carrier protein] + Acyl carrier protein + CO2  (cytosol)
   Genes: WP_008826630.1 or WP_008826634.1

17. 3-oxoacyl-[acyl-carrier-protein] reductase (n-C12:0), EC 2.3.1.86
   3-Oxododecanoyl-[acyl-carrier protein] + H+ + Nicotinamide adenine dinucleotide phosphate - reduced <-> (R)-3-Hydroxydodecanoyl-[acyl-carrier protein] + Nicotinamide adenine dinucleotide phosphate  (cytosol)
   Genes: WP_008826019.1 or WP_008826631.1

18. 3-hydroxyacyl-[acyl-carrier-protein] dehydratase (n-C12:0), EC 4.2.1.59
   (R)-3-Hydroxydodecanoyl-[acyl-carrier protein] -> H2O + Trans-Dodec-2-enoyl-[acyl-carrier protein]  (cytosol)
   Genes: WP_008826629.1

19. Enoyl-[acyl-carrier-protein] reductase (NADH) (n-C12:0), EC 2.3.1.-
   H+ + Nicotinamide adenine dinucleotide - reduced + Trans-Dodec-2-enoyl-[acyl-carrier protein] -> Dodecanoyl-ACP (n-C12:0ACP) + Nicotinamide adenine dinucleotide  (cytosol)
   Genes: WP_008826633.1

20. 3-oxoacyl-[acyl-carrier-protein] synthase (n-C14:0), EC 2.3.1.86
   Dodecanoyl-ACP (n-C12:0ACP) + H+ + Malonyl-[acyl-carrier protein] -> 3-Oxotetradecanoyl-[acyl-carrier protein] + Acyl carrier protein + CO2  (cytosol)
   Genes: WP_008826630.1 or WP_008826634.1

21. 3-oxoacyl-[acyl-carrier-protein] reductase (n-C14:0), EC 2.3.1.86
   3-Oxotetradecanoyl-[acyl-carrier protein] + H+ + Nicotinamide adenine dinucleotide phosphate - reduced <-> (R)-3-Hydroxytetradecanoyl-[acyl-carrier protein] + Nicotinamide adenine dinucleotide phosphate  (cytosol)
   Genes: WP_008826019.1 or WP_008826631.1

22. 3-hydroxyacyl-[acyl-carrier-protein] dehydratase (n-C14:0), EC 4.2.1.59
   (R)-3-Hydroxytetradecanoyl-[acyl-carrier protein] -> H2O + Trans-Tetradec-2-enoyl-[acyl-carrier protein]  (cytosol)
   Genes: WP_008826629.1

23. Enoyl-[acyl-carrier-protein] reductase (NADH) (n-C14:0), EC 2.3.1.-
   H+ + Nicotinamide adenine dinucleotide - reduced + Trans-Tetradec-2-enoyl-[acyl-carrier protein] -> Myristoyl-ACP (n-C14:0ACP) + Nicotinamide adenine dinucleotide  (cytosol)
   Genes: WP_008826633.1

24. 3-oxoacyl-[acyl-carrier-protein] synthase (n-C16:0), EC 2.3.1.86
   H+ + Malonyl-[acyl-carrier protein] + Myristoyl-ACP (n-C14:0ACP) -> 3-Oxohexadecanoyl-[acyl-carrier protein] + Acyl carrier protein + CO2  (cytosol)
   Genes: WP_008826630.1 or WP_008826634.1

25. 3-oxoacyl-[acyl-carrier-protein] reductase (n-C16:0), EC 2.3.1.86
   3-Oxohexadecanoyl-[acyl-carrier protein] + H+ + Nicotinamide adenine dinucleotide phosphate - reduced <-> R-3-hydroxypalmitoyl-[acyl-carrier protein] + Nicotinamide adenine dinucleotide phosphate  (cytosol)
   Genes: WP_008826019.1 or WP_008826631.1

26. 3-hydroxyacyl-[acyl-carrier-protein] dehydratase (n-C16:0), EC 4.2.1.59
   R-3-hydroxypalmitoyl-[acyl-carrier protein] -> H2O + Trans-Hexadec-2-enoyl-[acyl-carrier protein]  (cytosol)
   Genes: WP_008826629.1

27. Enoyl-[acyl-carrier-protein] reductase (NADH) (n-C16:0), EC 1.3.1.9
   H+ + Nicotinamide adenine dinucleotide - reduced + Trans-Hexadec-2-enoyl-[acyl-carrier protein] -> Nicotinamide adenine dinucleotide + Palmitoyl-ACP (n-C16:0ACP)  (cytosol)
   Genes: WP_008826633.1

28. 3-oxoacyl-[acyl-carrier-protein] synthase (n-C18:0), EC 2.3.1.41
   H+ + Malonyl-[acyl-carrier protein] + Palmitoyl-ACP (n-C16:0ACP) -> 3-Oxooctadecanoyl-[acyl-carrier protein] + Acyl carrier protein + CO2  (cytosol)
   Genes: WP_008826630.1 or WP_008826634.1

29. 3-oxoacyl-[acyl-carrier-protein] reductase (n-C18:0), EC 1.1.1.100
   3-Oxooctadecanoyl-[acyl-carrier protein] + H+ + Nicotinamide adenine dinucleotide phosphate - reduced <-> (R)-3-Hydroxyoctadecanoyl-[acyl-carrier protein] + Nicotinamide adenine dinucleotide phosphate  (cytosol)
   Genes: WP_008826019.1 or WP_008826631.1

30. 3-hydroxyacyl-[acyl-carrier-protein] dehydratase (n-C18:0), EC 4.2.1.61
   (R)-3-Hydroxyoctadecanoyl-[acyl-carrier protein] -> H2O + Trans-octadec-2-enoyl-[acyl-carrier protein]  (cytosol)
   Genes: WP_008826629.1

31. Enoyl-[acyl-carrier-protein] reductase (NADH) (n-C18:0), EC 1.3.1.9
   H+ + Nicotinamide adenine dinucleotide - reduced + Trans-octadec-2-enoyl-[acyl-carrier protein] -> Nicotinamide adenine dinucleotide + Octadecanoyl-ACP (n-C18:0ACP)  (cytosol)
   Genes: WP_008826633.1

32. Acyl-[acyl-carrier-protein] synthetase (n-C14:0), EC 6.2.1.20
   Acyl carrier protein + ATP + Tetradecanoate (n-C14:0) -> AMP + Myristoyl-ACP (n-C14:0ACP) + Diphosphate  (cytosol)

33. Acyl-[acyl-carrier-protein] synthetase  (n-C16:0), EC 6.2.1.20
   Acyl carrier protein + ATP + Hexadecanoate (n-C16:0) -> AMP + Palmitoyl-ACP (n-C16:0ACP) + Diphosphate  (cytosol)

34. Acyl-[acyl-carrier-protein] synthetase  (n-C16:1)
   Acyl carrier protein + ATP + Hexadecenoate (n-C16:1) -> AMP + Cis-hexadec-9-enoyl-[acyl-carrier protein] (n-C16:1) + Diphosphate  (cytosol)

35. 3-oxoacyl-[acyl-carrier-protein] synthase (n-C18:1), EC 2.3.1.179
   H+ + Cis-hexadec-9-enoyl-[acyl-carrier protein] (n-C16:1) + Malonyl-[acyl-carrier protein] -> 3-oxo-cis-vacc-11-enoyl-[acyl-carrier protein] + Acyl carrier protein + CO2  (cytosol)
   Genes: WP_008826630.1 or WP_008826634.1

36. 3-oxoacyl-[acyl-carrier-protein] reductase (n-C18:1), EC 1.1.1.100
   3-oxo-cis-vacc-11-enoyl-[acyl-carrier protein] + H+ + Nicotinamide adenine dinucleotide phosphate - reduced -> (R)-3-hydroxy-cis-vacc-11-enoyl-[acyl-carrier protein] + Nicotinamide adenine dinucleotide phosphate  (cytosol)
   Genes: WP_008826019.1 or WP_008826631.1

37. 3-hydroxyacyl-[acyl-carrier-protein] dehydratase (n-C18:1), EC 4.2.1.61
   (R)-3-hydroxy-cis-vacc-11-enoyl-[acyl-carrier protein] -> H2O + Trans-3-cis-11-vacceoyl-[acyl-carrier protein]  (cytosol)
   Genes: WP_008826629.1

38. Enoyl-[acyl-carrier-protein] reductase (NADH) (n-C18:1), EC 1.3.1.9
   H+ + Nicotinamide adenine dinucleotide - reduced + Trans-3-cis-11-vacceoyl-[acyl-carrier protein] -> Nicotinamide adenine dinucleotide + Cis-octadec-11-enoyl-[acyl-carrier protein] (n-C18:1)  (cytosol)
   Genes: WP_008826633.1

39. Acyl-[acyl-carrier-protein] synthetase  (n-C18:1)
   Acyl carrier protein + ATP + Octadecenoate (n-C18:1) -> AMP + Cis-octadec-11-enoyl-[acyl-carrier protein] (n-C18:1) + Diphosphate  (cytosol)

40. Acyl-[acyl-carrier-protein] synthetase  (n-C18:0), EC 6.2.1.20
   Acyl carrier protein + ATP + Octadecanoate (n-C18:0) -> AMP + Octadecanoyl-ACP (n-C18:0ACP) + Diphosphate  (cytosol)

41. Acyl-[acyl-carrier-protein] synthetase  (n-C12:0), EC 6.2.1.
   Acyl carrier protein + ATP + Dodecanoate (n-C12:0) -> AMP + Dodecanoyl-ACP (n-C12:0ACP) + Diphosphate  (cytosol)

42. Trans-2-decenoyl-ACP isomerase
   Trans-Dec-2-enoyl-[acyl-carrier protein] <-> Cis-dec-3-enoyl-[acyl-carrier protein] (n-C10:1)  (cytosol)

43. 3-oxoacyl-[acyl-carrier-protein] synthase (n-C12:1), EC 2.3.1.41
   Cis-dec-3-enoyl-[acyl-carrier protein] (n-C10:1) + H+ + Malonyl-[acyl-carrier protein] -> 3-oxo-cis-dodec-5-enoyl-[acyl-carrier protein] + Acyl carrier protein + CO2  (cytosol)
   Genes: WP_008826630.1 or WP_008826634.1

44. 3-oxoacyl-[acyl-carrier-protein] reductase (n-C12:1), EC 1.1.1.100
   3-oxo-cis-dodec-5-enoyl-[acyl-carrier protein] + H+ + Nicotinamide adenine dinucleotide phosphate - reduced -> (R)-3-hydroxy-cis-dodec-5-enoyl-[acyl-carrier protein] + Nicotinamide adenine dinucleotide phosphate  (cytosol)
   Genes: WP_008826019.1 or WP_008826631.1

45. 3-hydroxyacyl-[acyl-carrier-protein] dehydratase (n-C12:1), EC 4.2.1.61
   (R)-3-hydroxy-cis-dodec-5-enoyl-[acyl-carrier protein] -> H2O + Trans-3-cis-5-dodecenoyl-[acyl-carrier protein]  (cytosol)
   Genes: WP_008826629.1

46. Enoyl-[acyl-carrier-protein] reductase (NADH) (n-C12:1), EC 1.3.1.9
   H+ + Nicotinamide adenine dinucleotide - reduced + Trans-3-cis-5-dodecenoyl-[acyl-carrier protein] -> Cis-dodec-5-enoyl-[acyl-carrier protein] (n-C12:1) + Nicotinamide adenine dinucleotide  (cytosol)
   Genes: WP_008826633.1

47. 3-oxoacyl-[acyl-carrier-protein] synthase (n-C14:1), EC 2.3.1.41
   Cis-dodec-5-enoyl-[acyl-carrier protein] (n-C12:1) + H+ + Malonyl-[acyl-carrier protein] -> 3-oxo-cis-myristol-7-eoyl-[acyl-carrier protein] + Acyl carrier protein + CO2  (cytosol)
   Genes: WP_008826630.1 or WP_008826634.1

48. 3-oxoacyl-[acyl-carrier-protein] reductase (n-C14:1), EC 1.1.1.100
   3-oxo-cis-myristol-7-eoyl-[acyl-carrier protein] + H+ + Nicotinamide adenine dinucleotide phosphate - reduced -> (R)-3-hydroxy-cis-myristol-7-eoyl-[acyl-carrier protein] + Nicotinamide adenine dinucleotide phosphate  (cytosol)
   Genes: WP_008826019.1 or WP_008826631.1

49. 3-hydroxyacyl-[acyl-carrier-protein] dehydratase (n-C14:1), EC 4.2.1.61
   (R)-3-hydroxy-cis-myristol-7-eoyl-[acyl-carrier protein] -> H2O + Trans-3-cis-7-myristoleoyl-[acyl-carrier protein]  (cytosol)
   Genes: WP_008826629.1

50. Enoyl-[acyl-carrier-protein] reductase (NADH) (n-C14:1), EC 1.3.1.9
   H+ + Nicotinamide adenine dinucleotide - reduced + Trans-3-cis-7-myristoleoyl-[acyl-carrier protein] -> Nicotinamide adenine dinucleotide + Cis-tetradec-7-enoyl-[acyl-carrier protein] (n-C14:1)  (cytosol)
   Genes: WP_008826633.1

51. 3-oxoacyl-[acyl-carrier-protein] synthase (n-C16:1), EC 2.3.1.41
   H+ + Malonyl-[acyl-carrier protein] + Cis-tetradec-7-enoyl-[acyl-carrier protein] (n-C14:1) -> 3-oxo-cis-palm-9-eoyl-[acyl-carrier protein] + Acyl carrier protein + CO2  (cytosol)
   Genes: WP_008826630.1 or WP_008826634.1

52. 3-oxoacyl-[acyl-carrier-protein] reductase (n-C16:1), EC 1.1.1.100
   3-oxo-cis-palm-9-eoyl-[acyl-carrier protein] + H+ + Nicotinamide adenine dinucleotide phosphate - reduced -> (R)-3-hydroxy-cis-palm-9-eoyl-[acyl-carrier protein] + Nicotinamide adenine dinucleotide phosphate  (cytosol)
   Genes: WP_008826019.1 or WP_008826631.1

53. 3-hydroxyacyl-[acyl-carrier-protein] dehydratase (n-C16:1), EC 4.2.1.61
   (R)-3-hydroxy-cis-palm-9-eoyl-[acyl-carrier protein] -> H2O + Trans-3-cis-9-palmitoleoyl-[acyl-carrier protein]  (cytosol)
   Genes: WP_008826629.1

54. Enoyl-[acyl-carrier-protein] reductase (NADH) (n-C16:1), EC 1.3.1.9
   H+ + Nicotinamide adenine dinucleotide - reduced + Trans-3-cis-9-palmitoleoyl-[acyl-carrier protein] -> Cis-hexadec-9-enoyl-[acyl-carrier protein] (n-C16:1) + Nicotinamide adenine dinucleotide  (cytosol)
   Genes: WP_008826633.1

55. D-alanine-D-alanine ligase (reversible), EC 6.3.2.4
   2 D-Alanine + ATP <-> ADP + D-Alanyl-D-alanine + H+ + Phosphate  (cytosol)
   Genes: WP_021031211.1

56. UDP-N-acetylmuramoyl-L-alanyl-D-glutamyl-meso-2,6-diaminopimeloyl-D-alanyl-D-alanine synthetase, EC 6.3.2.10
   D-Alanyl-D-alanine + ATP + UDP-N-acetylmuramoyl-L-alanyl-D-gamma-glutamyl-meso-2,6-diaminopimelate -> ADP + H+ + Phosphate + UDP-N-acetylmuramoyl-L-alanyl-D-glutamyl-meso-2,6-diaminopimeloyl-D-alanyl-D-alanine  (cytosol)
   Genes: WP_008824656.1 or WP_008824658.1 or WP_008825959.1

57. Phospho-N-acetylmuramoyl-pentapeptide-transferase (meso-2,6-diaminopimelate), EC 2.7.8.13
   Undecaprenyl phosphate + UDP-N-acetylmuramoyl-L-alanyl-D-glutamyl-meso-2,6-diaminopimeloyl-D-alanyl-D-alanine -> Undecaprenyl-diphospho-N-acetylmuramoyl-L-alanyl-D-glutamyl-meso-2,6-diaminopimeloyl-D-alanyl-D-alanine + UMP  (cytosol)
   Genes: WP_008825739.1

58. UDP-N-acetylglucosamine-N-acetylmuramyl-(pentapeptide)pyrophosphoryl-undecaprenol N-acetylglucosamine transferase, EC 2.4.1.227
   UDP-N-acetyl-D-glucosamine + Undecaprenyl-diphospho-N-acetylmuramoyl-L-alanyl-D-glutamyl-meso-2,6-diaminopimeloyl-D-alanyl-D-alanine -> H+ + Undecaprenyl-diphospho-N-acetylmuramoyl-(N-acetylglucosamine)-L-ala-D-glu-meso-2,6-diaminopimeloyl-D-ala-D-ala + UDP  (cytosol)
   Genes: WP_008824929.1 or WP_008825751.1

59. Fatty-acid-CoA thioesterase (hexanoate)
   H2O + Hexanoyl-CoA (n-C6:0CoA) -> Coenzyme A + H+ + Hexanoate (n-C6:0)  (cytosol)

60. Fatty-acid-CoA thioesterase (octanoate)
   H2O + Octanoyl-CoA (n-C8:0CoA) -> Coenzyme A + H+ + Octanoate (n-C8:0)  (cytosol)

61. Fatty-acid-CoA ligase (dodecanoate transport via vectoral Co-A coupling)
   ATP [cytosol] + Coenzyme A [cytosol] + Dodecanoate (n-C12:0) [periplasm] + H+ [periplasm] -> AMP [cytosol] + Dodecanoyl-CoA (n-C12:0CoA) [cytosol] + H+ [cytosol] + Diphosphate [cytosol]

62. Fatty-acid-CoA ligase (tetradecenoate transport via vectoral Co-A coupling)
   ATP [cytosol] + Coenzyme A [cytosol] + H+ [periplasm] + Tetradecenoate (n-C14:1) [periplasm] -> AMP [cytosol] + H+ [cytosol] + Diphosphate [cytosol] + Tetradecenoyl-CoA (n-C14:1CoA) [cytosol]

63. Fatty-acid-CoA thioesterase (tetradecenoate)
   H2O + Tetradecenoyl-CoA (n-C14:1CoA) -> Coenzyme A + H+ + Tetradecenoate (n-C14:1)  (cytosol)

64. Fatty-acid-CoA ligase (hexadecenoate transport via vectoral Co-A coupling)
   ATP [cytosol] + Coenzyme A [cytosol] + H+ [periplasm] + Hexadecenoate (n-C16:1) [periplasm] -> AMP [cytosol] + H+ [cytosol] + Hexadecenoyl-CoA (n-C16:1CoA) [cytosol] + Diphosphate [cytosol]

65. Fatty-acid-CoA thioesterase (hexadecenoate)
   H2O + Hexadecenoyl-CoA (n-C16:1CoA) -> Coenzyme A + H+ + Hexadecenoate (n-C16:1)  (cytosol)

66. Fatty-acid-CoA ligase (octadecenoate transport via vectoral Co-A coupling)
   ATP [cytosol] + Coenzyme A [cytosol] + H+ [periplasm] + Octadecenoate (n-C18:1) [periplasm] -> AMP [cytosol] + H+ [cytosol] + Octadecenoyl-CoA (n-C18:1CoA) [cytosol] + Diphosphate [cytosol]

67. Glucosamine-1-phosphate N-acetyltransferase, EC 2.3.1.157
   Acetyl-CoA + D-Glucosamine 1-phosphate -> N-Acetyl-D-glucosamine 1-phosphate + Coenzyme A + H+  (cytosol)
   Genes: WP_008824958.1

68. UDP-N-acetylglucosamine diphosphorylase, EC 2.7.7.23
   N-Acetyl-D-glucosamine 1-phosphate + H+ + UTP -> Diphosphate + UDP-N-acetyl-D-glucosamine  (cytosol)
   Genes: WP_008824958.1

69. UDP-N-acetylglucosamine 1-carboxyvinyltransferase, EC 2.5.1.7
   Phosphoenolpyruvate + UDP-N-acetyl-D-glucosamine -> Phosphate + UDP-N-acetyl-3-O-(1-carboxyvinyl)-D-glucosamine  (cytosol)
   Genes: WP_008824820.1

70. UDP-N-acetylenolpyruvoylglucosamine reductase, EC 1.3.1.98
   H+ + Nicotinamide adenine dinucleotide phosphate - reduced + UDP-N-acetyl-3-O-(1-carboxyvinyl)-D-glucosamine -> Nicotinamide adenine dinucleotide phosphate + UDP-N-acetylmuramate  (cytosol)
   Genes: WP_008825752.1

71. UDP-N-acetylmuramoyl-L-alanine synthetase, EC 6.3.2.8
   L-Alanine + ATP + UDP-N-acetylmuramate -> ADP + H+ + Phosphate + UDP-N-acetylmuramoyl-L-alanine  (cytosol)
   Genes: WP_008826267.1

72. UDP-N-acetylmuramoyl-L-alanyl-D-glutamate synthetase, EC 6.3.2.9
   ATP + D-Glutamate + UDP-N-acetylmuramoyl-L-alanine -> ADP + H+ + Phosphate + UDP-N-acetylmuramoyl-L-alanyl-D-glutamate  (cytosol)
   Genes: WP_008825740.1

73. UDP-N-acetylmuramoyl-L-alanyl-D-glutamyl-meso-2,6-diaminopimelate synthetase, EC 6.3.2.13
   Meso-2,6-Diaminoheptanedioate + ATP + UDP-N-acetylmuramoyl-L-alanyl-D-glutamate -> ADP + H+ + Phosphate + UDP-N-acetylmuramoyl-L-alanyl-D-gamma-glutamyl-meso-2,6-diaminopimelate  (cytosol)
   Genes: WP_008825738.1

74. Alpha-D-glucose cytidylyltransferase, EC 2.7.7.33
   CTP + D-Glucose 1-phosphate + H+ <-> Diphosphate + CDP-glucose  (cytosol)

75. CDP glucose 4 6 dehydratase, EC 4.2.1.45
   CDP-glucose -> H2O + CDP-4-dehydro-6-deoxy-D-glucose  (cytosol)

76. CDP 4 dehydro 6 deoxyglucose reductase
   H+ + Nicotinamide adenine dinucleotide - reduced + CDP-4-dehydro-6-deoxy-D-glucose -> H2O + Nicotinamide adenine dinucleotide + CDP-4-dehydro-3-6-dideoxy-D-glucose  (cytosol)

77. CDP abequose synthase
   H+ + Nicotinamide adenine dinucleotide - reduced + CDP-4-dehydro-3-6-dideoxy-D-glucose -> Nicotinamide adenine dinucleotide + CDP-abequose  (cytosol)

78. Abequosyl transferase
   CDP-abequose + Undecaprenyl diphosphate galactose-rhamnose-mannose -> CDP + H+ + Undecaprenyl diphosphate galactose-rhamnose-mannose-abequose  (cytosol)

79. O-antigen Acetyl-Transferase
   Acetyl-CoA + Undecaprenyl diphosphate galactose-rhamnose-mannose-abequose -> Coenzyme A + Undecaprenyl diphosphate galactose-rhamnose-mannose-abequose-acetyl  (cytosol)

80. Glucose-1-phosphate thymidylyltransferase, EC 2.7.7.24
   DTTP + D-Glucose 1-phosphate + H+ -> DTDPglucose + Diphosphate  (cytosol)
   Genes: WP_008824743.1

81. DTDPglucose 4,6-dehydratase, EC 4.2.1.46
   DTDPglucose -> DTDP-4-dehydro-6-deoxy-D-glucose + H2O  (cytosol)
   Genes: WP_008824747.1 or WP_008825325.1

82. DTDP-4-dehydrorhamnose 3,5-epimerase, EC 5.1.3.13
   DTDP-4-dehydro-6-deoxy-D-glucose -> DTDP-4-dehydro-6-deoxy-L-mannose  (cytosol)
   Genes: WP_008824744.1

83. DTDP-4-dehydrorhamnose reductase, EC 1.1.1.133
   DTDP-4-dehydro-6-deoxy-L-mannose + H+ + Nicotinamide adenine dinucleotide phosphate - reduced -> DTDP-L-rhamnose + Nicotinamide adenine dinucleotide phosphate  (cytosol)
   Genes: WP_008824746.1

84. Rhamnosyl transferase
   DTDP-L-rhamnose + Undecaprenyl diphosphate galactose -> DTDP + H+ + Undecaprenyl diphosphate galactose-rhamnose  (cytosol)

85. Mannosyl transferase
   GDP-D-mannose + Undecaprenyl diphosphate galactose-rhamnose -> GDP + H+ + Undecaprenyl diphosphate galactose-rhamnose-mannose  (cytosol)

86. UTP-glucose-1-phosphate uridylyltransferase (irreversible), EC 2.7.7.9
   D-Glucose 1-phosphate + H+ + UTP -> Diphosphate + UDPglucose  (cytosol)
   Genes: WP_008824754.1

87. UDPglucose 6-dehydrogenase, EC 1.1.1.22
   H2O + 2 Nicotinamide adenine dinucleotide + UDPglucose -> 3 H+ + 2 Nicotinamide adenine dinucleotide - reduced + UDP-D-glucuronate  (cytosol)
   Genes: WP_008824753.1

88. Glutamine-fructose-6-phosphate transaminase, EC 2.6.1.16
   D-Fructose 6-phosphate + L-Glutamine -> D-Glucosamine 6-phosphate + L-Glutamate  (cytosol)
   Genes: WP_008825585.1

89. Phosphoglucosamine mutase, EC 5.4.2.10
   D-Glucosamine 1-phosphate <-> D-Glucosamine 6-phosphate  (cytosol)
   Genes: WP_008824725.1

90. Glutamate racemase, EC 5.1.1.3
   D-Glutamate <-> L-Glutamate  (cytosol)
   Genes: WP_021030958.1

91. Mannose-1-phosphate guanylyltransferase (GDP), EC 2.7.7.22
   GDP + H+ + D-Mannose 1-phosphate -> GDP-D-mannose + Phosphate  (cytosol)

92. Murein D,D-carboxypeptidase (murein5p3p) (periplasm), EC 3.4.16.4
   H2O + Two linked disacharide pentapeptide and tripeptide murein units (uncrosslinked, middle of chain) -> D-Alanine + Two linked disacharide tetrapeptide and tripeptide murein units (uncrosslinked, middle of chain)  (extracellular space)
   Genes: WP_008825765.1

93. Murein polymerizing transglycosylase
   2 Undecaprenyl-diphospho-N-acetylmuramoyl-(N-acetylglucosamine)-L-ala-D-glu-meso-2,6-diaminopimeloyl-D-ala-D-ala -> 2 H+ + Two linked disacharide pentapeptide murein units (uncrosslinked, middle of chain) + 2 Undecaprenyl diphosphate  (extracellular space)
   Genes: WP_008826311.1

94. Murein crosslinking transpeptidase 1A:(A2pm->D-ala) (periplasm)
   Two linked disacharide pentapeptide murein units (uncrosslinked, middle of chain) -> D-Alanine + Two disacharide linked murein units, pentapeptide crosslinked tetrapeptide (A2pm->D-ala) (middle of chain)  (extracellular space)
   Genes: WP_008826311.1

95. Murein D,D-carboxypeptidase (murein5px4p) (periplasm), EC 3.4.16.4
   H2O + Two disacharide linked murein units, pentapeptide crosslinked tetrapeptide (A2pm->D-ala) (middle of chain) -> D-Alanine + Two disacharide linked murein units, tetrapeptide corsslinked tetrapeptide (A2pm->D-ala) (middle of chain)  (extracellular space)
   Genes: WP_008825765.1

96. Murein crosslinking transpeptidase 1B:(A2pm->A2pm) (periplasm)
   Two linked disacharide pentapeptide murein units (uncrosslinked, middle of chain) -> D-Alanyl-D-alanine + Two disacharide linked murein units, pentapeptide corsslinked tripeptide (A2pm->A2pm) (middle of chain)  (extracellular space)
   Genes: WP_008826311.1

97. Murein D,D-carboxypeptidase (murein5p5p) (periplasm), EC 3.4.16.4
   H2O + Two linked disacharide pentapeptide murein units (uncrosslinked, middle of chain) -> D-Alanine + Two linked disacharide pentapeptide and tetrapeptide murein units (uncrosslinked, middle of chain)  (extracellular space)
   Genes: WP_008825765.1

98. Murein D,D-carboxypeptidase (murein5p4p) (periplasm), EC 3.4.16.4
   H2O + Two linked disacharide pentapeptide and tetrapeptide murein units (uncrosslinked, middle of chain) -> D-Alanine + Two linked disacharide tetrapeptide murein units (uncrosslinked, middle of chain)  (extracellular space)
   Genes: WP_008825765.1

99. Murein polymerizing transglycosylase 2 (three linked units)
   Two linked disacharide pentapeptide murein units (uncrosslinked, middle of chain) + Undecaprenyl-diphospho-N-acetylmuramoyl-(N-acetylglucosamine)-L-ala-D-glu-meso-2,6-diaminopimeloyl-D-ala-D-ala -> H+ + Three linked disacharide pentapeptide murein units (uncrosslinked, middle of chain) + Undecaprenyl diphosphate  (extracellular space)
   Genes: WP_008826311.1

100. Murein crosslinking transpeptidase 1A:(A2pm->D-ala) (periplasm)
   Three linked disacharide pentapeptide murein units (uncrosslinked, middle of chain) -> 2 D-Alanine + Three disacharide linked murein units (pentapeptide crosslinked tetrapeptide (A2pm->D-ala) tetrapeptide corsslinked tetrapeptide (A2pm->D-ala)) (middle of chain)  (extracellular space)
   Genes: WP_008826311.1

101. Murein D,D-carboxypeptidase (murein5px4px4p) (periplasm), EC 3.4.16.4
   H2O + Three disacharide linked murein units (pentapeptide crosslinked tetrapeptide (A2pm->D-ala) tetrapeptide corsslinked tetrapeptide (A2pm->D-ala)) (middle of chain) -> D-Alanine + Three disacharide linked murein units (tetrapeptide crosslinked tetrapeptide (A2pm->D-ala) & tetrapeptide corsslinked tetrapeptide (A2pm->D-ala)) (middle of chain)  (extracellular space)
   Genes: WP_008825765.1

102. Undecaprenyl-diphosphatase
   H2O + Undecaprenyl diphosphate -> H+ + Phosphate + Undecaprenyl phosphate  (cytosol)
   Genes: WP_008827098.1

103. Undecaprenol-phosphate galactosephosphotransferase
   2 H+ + Undecaprenyl phosphate + UDPgalactose -> UMP + Undecaprenyl diphosphate galactose  (cytosol)

Genes: WP_008826629.1, WP_008826019.1, WP_008826631.1, WP_008826630.1, WP_008826634.1, WP_021031211.1, WP_008826633.1, WP_008824958.1, WP_008824743.1, WP_008824754.1, WP_008825585.1, WP_021030958.1, WP_008826311.1, WP_008825765.1, WP_008825739.1, WP_008824725.1, WP_008824744.1, WP_008824746.1, WP_008824747.1, WP_008825325.1, WP_008825738.1, WP_008824820.1, WP_008824929.1, WP_008825751.1, WP_008825740.1, WP_008826267.1, WP_008825752.1, WP_008827098.1, WP_008824753.1, WP_008824656.1, WP_008824658.1, WP_008825959.1